Organism: Magnolia biondii
Source: MapMan bin assignment (PLAZA 5.0)

Genes assigned to this bin (3):
- MBI04_g18045_MAGBIO
- MBI18_g11216_MAGBIO
- MBI02_g26595_MAGBIO

MapMan bin: Protein modification > glycosylation > O-linked glycosylation > hydroxyproline O-linked glycosylation > hydroxyproline-O-galactosyltransferase (GALT)
Identifier: 18.1.2.1.5
Parent bin: Protein modification > glycosylation > O-linked glycosylation > hydroxyproline O-linked glycosylation
